Cfp
Organism: Rattus norvegicus

Receptors in cell-cell communication lists:
- Ncr1 (Natural cytotoxicity triggering receptor 1): listed by ConnectomeDB2025; inferred from the human pair; PMID 28480349